Triacylglycerol biosynthesis in Nematostella vectensis

Class: Glycerolipid metabolism. Proteins placed by automatic annotation (unreviewed entries).

Member: diacylglycerol O-acyltransferase (EC 2.3.1.20); long-chain-alcohol O-fatty-acyltransferase (EC 2.3.1.75). Genes: NEMVEDRAFT_v1g206749 (A7S4N5), NEMVEDRAFT_v1g243468 (A7S7Y9), NEMVEDRAFT_v1g208411 (A7S8H4)
  an acyl-CoA + a 1,2-diacyl-sn-glycerol = a triacyl-sn-glycerol + CoA [RHEA:10868]
  a long chain fatty alcohol + a fatty acyl-CoA = a long-chain alcohol wax ester + CoA [RHEA:38443]
